Organism: Phyllostachys edulis
Source: MapMan bin assignment (PLAZA 5.0)

Genes assigned to this bin (4):
PH02Gene07450, PH02Gene10076, PH02Gene16797, PH02Gene47116

MapMan bin: Multi-process regulation > Programmed Cell Death (PCD) system > vacuole-mediated cell death > cysteine protease (XCP)
Identifier: 27.2.4.4
Parent bin: Multi-process regulation > Programmed Cell Death (PCD) system > vacuole-mediated cell death
